One subsystem of Gut microbiome atlas model msp_0553, a genome-scale metabolic model of unclassified Christensenellaceae-Catabacteriaceae (metagenomic species pangenome msp_0553): 20 reactions.
The model file names no subsystems; reactions are grouped by the subsystem or pathway that their identifiers have in BiGG, VMH, KEGG or MetaCyc, so a group may be only a fragment of its pathway.

1. ATP:oxaloacetate carboxy-lyase (transphosphorylating), EC 4.1.1.49
   ATP + Oxaloacetate + H+ => ADP + CO2 + Phosphoenolpyruvate  (cytosol)

2. ATP:pyruvate O2-phosphotransferase, EC 2.7.1.40
   ADP + Phosphoenolpyruvate => ATP + Pyruvate  (cytosol)

3. pyruvate:thiamin diphosphate acetaldehydetransferase, EC 1.2.4.1, 2.2.1.6, 4.1.1.1
   Pyruvate + TPP + H+ => CO2 + 2-Hydroxyethyl-ThPP  (cytosol)

4. 2-(alpha-Hydroxyethyl)thiamine diphosphate:lipoamide, EC 1.2.4.1
   Lipoamide + 2-Hydroxyethyl-ThPP => TPP + S-Acetyldihydrolipoamide  (cytosol)

5. acetyl-CoA:enzyme N6-(dihydrolipoyl)lysine S-acetyltransferase, EC 2.3.1.12
   Acetyl-CoA + Dihydrolipoamide <=> CoA + S-Acetyldihydrolipoamide  (cytosol)

6. (S)-Lactate:NAD+ oxidoreductase, EC 1.1.1.27
   NADH + Pyruvate + H+ => NAD + L-Lactate  (cytosol)

7. pyruvate:ferredoxin 2-oxidoreductase (CoA-acetylating), EC 1.2.7.1
   CoA + Pyruvate + 2 Oxidizedferredoxin => CO2 + Acetyl-CoA + 2 H+ + 2 Reducedferredoxin  (cytosol)

8. Ethanol:NADP+ oxidoreductase, EC 1.1.1.2, 1.1.1.71
   NADP + Ethanol <=> NADPH + H+ + Acetaldehyde  (cytosol)

9. Acetaldehyde:NAD+ oxidoreductase, EC 1.2.1.3, 1.2.1.5
   H2O + NAD + Acetaldehyde => NADH + Acetate + 2 H+  (cytosol)

10. alpha-D-Glucose 1-phosphate 1,6-phosphomutase, EC 5.4.2.2, 5.4.2.5
   Glucose-1-phosphate <=> D-glucose-6-phosphate  (cytosol)

11. alpha-D-Glucose 6-phosphate ketol-isomerase, EC 5.1.3.15, 5.3.1.9
   D-glucose-6-phosphate <=> beta-D-Glucose 6-phosphate  (cytosol)

12. beta-D-Glucose 6-phosphate ketol-isomerase, EC 5.3.1.9
   beta-D-Glucose 6-phosphate <=> D-fructose-6-phosphate  (cytosol)

13. D-Glyceraldehyde-3-phosphate ketol-isomerase, EC 5.3.1.1
   Glyceraldehyde3-phosphate <=> Glycerone-phosphate  (cytosol)

14. D-Glyceraldehyde-3-phosphate:NAD+ oxidoreductase(phosphorylating), EC 1.2.1.12, 1.2.1.13, 1.2.1.59
   NAD + Phosphate + Glyceraldehyde3-phosphate <=> NADH + 1,3-Bisphospho-D-glycerate  (cytosol)

15. ATP:3-phospho-D-glycerate 1-phosphotransferase, EC 2.7.2.3
   ADP + 1,3-Bisphospho-D-glycerate => ATP + H+ + 3-Phosphoglycerate  (cytosol)

16. 2-Phospho-D-glycerate 2,3-phosphomutase, EC 5.4.2.1, 5.4.2.4
   2-Phospho-D-glycerate <=> 3-Phosphoglycerate  (cytosol)

17. alpha-D-Glucose 1-epimerase, EC 5.1.3.3
   D-Glucose <=> beta-D-Glucose  (cytosol)

18. ATP:D-glucose 6-phosphotransferase, EC 2.7.1.1, 2.7.1.2
   ATP + beta-D-Glucose => ADP + beta-D-Glucose 6-phosphate  (cytosol)

19. Arbutin 6-phosphate glucohydrolase, EC 3.2.1.86
   H2O + Arbutin-6P => Quinol + beta-D-Glucose 6-phosphate  (cytosol)

20. Salicin 6-phosphate glucohydrolase, EC 3.2.1.86
   H2O + Salicin-6P => beta-D-Glucose 6-phosphate + Saligenin  (cytosol)

Subsystem: Glycolysis / Gluconeogenesis